# Pyruvate metabolism - Sneathia vaginalis
KEGG pathway sns00620
Organism: Sneathia vaginalis (Prokaryotes > Bacteria > Fusobacteriota > Sneathia)
Derived from the reference map by orthology, which does not show that the pathway is active here.
Class: Metabolism > Carbohydrate metabolism

Pyruvate oxidation, pyruvate => acetyl-CoA (module M00307, complete in this genome):
1) Pyruvate + Thiamin diphosphate => 2-(alpha-Hydroxyethyl)thiamine diphosphate. Pyruvate + Thiamin diphosphate <=> 2-(alpha-Hydroxyethyl)thiamine diphosphate + CO2 (R00014, EC 1.2.4.1). Catalysed by pyruvate dehydrogenase E1 component subunit alpha: VC03_00865.
2) 2-(alpha-Hydroxyethyl)thiamine diphosphate + Enzyme N6-(lipoyl)lysine <=> [Dihydrolipoyllysine-residue acetyltransferase] S-acetyldihydrolipoyllysine + Thiamin diphosphate (R03270, EC 1.2.4.1). Catalysed by pyruvate dehydrogenase E1 component subunit alpha: VC03_00865.
3) [Dihydrolipoyllysine-residue acetyltransferase] S-acetyldihydrolipoyllysine <=> Acetyl-CoA + Enzyme N6-(dihydrolipoyl)lysine. Acetyl-CoA + Enzyme N6-(dihydrolipoyl)lysine <=> CoA + [Dihydrolipoyllysine-residue acetyltransferase] S-acetyldihydrolipoyllysine (R02569, EC 2.3.1.12). Catalysed by pyruvate dehydrogenase E2 component (dihydrolipoyllysine-residue acetyltransferase): VC03_00875.
Alternative to steps 1-3: Pyruvate => Acetyl-CoA. Pyruvate + CoA + NAD+ <=> Acetyl-CoA + CO2 + NADH + H+ (R00209, EC 1.2.1.104). Catalysed by pyruvate dehydrogenase E1 component subunit alpha: VC03_00865; dihydrolipoyl dehydrogenase: VC03_00880; pyruvate dehydrogenase E2 component (dihydrolipoyllysine-residue acetyltransferase): VC03_00875. Alternatively: 2 Reduced ferredoxin + Acetyl-CoA + CO2 + 2 H+ <=> 2 Oxidized ferredoxin + Pyruvate + CoA (R01196, EC 1.2.7.1). Catalysed by pyruvate-ferredoxin/flavodoxin oxidoreductase: VC03_03425. Alternatively: Pyruvate + CoA + Oxidized flavodoxin <=> Acetyl-CoA + CO2 + Reduced flavodoxin (R10866, EC 1.2.8.1). Catalysed by pyruvate-ferredoxin/flavodoxin oxidoreductase: VC03_03425.
4) Enzyme N6-(dihydrolipoyl)lysine <=> Enzyme N6-(lipoyl)lysine. Enzyme N6-(dihydrolipoyl)lysine + NAD+ <=> Enzyme N6-(lipoyl)lysine + NADH + H+ (R07618, EC 1.8.1.4). Catalysed by dihydrolipoyl dehydrogenase: VC03_00880.

Phosphate acetyltransferase-acetate kinase pathway, acetyl-CoA => acetate (module M00579, complete in this genome):
1) Acetyl-CoA <=> Acetyl phosphate. Acetyl-CoA + Orthophosphate <=> CoA + Acetyl phosphate (R00230, EC 2.3.1.8). Catalysed by phosphate acetyltransferase: VC03_05385.
2) Acetyl phosphate <=> Acetate. ATP + Acetate <=> ADP + Acetyl phosphate (R00315, EC 2.7.2.1). Catalysed by acetate kinase: VC03_05150, VC03_05390.

Further reactions:
Phosphoenolpyruvate => Oxaloacetate. Orthophosphate + Oxaloacetate <=> H2O + Phosphoenolpyruvate + CO2 (R00345, EC 4.1.1.31). Catalysed by phosphoenolpyruvate carboxylase: VC03_05060.
Phosphoenolpyruvate => Pyruvate. ATP + Pyruvate <=> ADP + Phosphoenolpyruvate (R00200, EC 2.7.1.40). Catalysed by pyruvate kinase: VC03_04765.
Acetyl-CoA + Formate <=> Pyruvate. Acetyl-CoA + Formate <=> CoA + Pyruvate (R00212, EC 2.3.1.54). Catalysed by formate C-acetyltransferase: VC03_02280.
Acetyl-CoA => Acetoacetyl-CoA. 2 Acetyl-CoA <=> CoA + Acetoacetyl-CoA (R00238, EC 2.3.1.9). Catalysed by acetyl-CoA C-acetyltransferase: VC03_01120.
Phosphoenolpyruvate => Pyruvate. Nucleoside triphosphate + Pyruvate <=> NDP + Phosphoenolpyruvate (R02320, EC 2.7.1.40). Catalysed by pyruvate kinase: VC03_04765.
(S)-Lactate <=> Pyruvate. (S)-Lactate + NAD+ <=> Pyruvate + NADH + H+ (R00703, EC 1.1.1.27). Catalysed by L-lactate dehydrogenase: VC03_02410.
Acetaldehyde <=> Acetyl-CoA. Acetaldehyde + CoA + NAD+ <=> Acetyl-CoA + NADH + H+ (R00228, EC 1.2.1.10). Catalysed by acetaldehyde dehydrogenase / alcohol dehydrogenase: VC03_05595.
Ethanol <=> Acetaldehyde. Ethanol + NAD+ <=> Acetaldehyde + NADH + H+ (R00754, EC 1.1.1.1). Catalysed by acetaldehyde dehydrogenase / alcohol dehydrogenase: VC03_05595.
(R)-S-Lactoylglutathione => (R)-Lactate. (R)-S-Lactoylglutathione + H2O <=> Glutathione + (R)-Lactate (R01736, EC 3.1.2.6). Catalysed by hydroxyacylglutathione hydrolase: VC03_05265.

Compounds on the reference map, across all species:
Pyruvate; Acetyl-CoA; Acetate; Oxaloacetate; Succinate; Formate; Thiamin diphosphate; Phosphoenolpyruvate; Malonyl-CoA; Acetaldehyde; Fumarate; (S)-Malate; (S)-Lactate; Acetyl phosphate; (R)-Lactate; Acetoacetyl-CoA; (S)-Lactaldehyde; Ethanol; Methylglyoxal; (R)-Lactaldehyde; (R)-2-Hydroxybutane-1,2,4-tricarboxylate; (R)-2-Ethylmalate; alpha-Isopropylmalate; Acetylenedicarboxylate; (R)-S-Lactoylglutathione; 2-Hydroxyethylenedicarboxylate; 2-(alpha-Hydroxyethyl)thiamine diphosphate; Acetyl adenylate; 2-Propylmalate; Enzyme N6-(lipoyl)lysine; Enzyme N6-(dihydrolipoyl)lysine; [Dihydrolipoyllysine-residue acetyltransferase] S-acetyldihydrolipoyllysine

Modules complete in this genome:
Phosphate acetyltransferase-acetate kinase pathway, acetyl-CoA => acetate (M00579)
Pyruvate oxidation, pyruvate => acetyl-CoA (M00307)

Related pathways:
Glycolysis / Gluconeogenesis; Citrate cycle (TCA cycle); Fatty acid biosynthesis; Alanine, aspartate and glutamate metabolism; Glycine, serine and threonine metabolism; Lysine biosynthesis; Glyoxylate and dicarboxylate metabolism; Propanoate metabolism; Butanoate metabolism; Nicotinate and nicotinamide metabolism
